L-isoleucine biosynthesis in Bacillus cytotoxicus NVH 391-98

Class: Amino-acid biosynthesis. Proteins placed by automatic annotation (unreviewed entries).

Sub-pathway: 2-oxobutanoate from L-threonine
Step 1 of 1: threonine ammonia-lyase (EC 4.3.1.19). Genes: ilvA (Bcer98_1447, A7GNQ8)
  L-threonine = 2-oxobutanoate + NH4(+) [RHEA:22108]

Sub-pathway: L-isoleucine from 2-oxobutanoate
Step 1 of 4: acetolactate synthase (EC 2.2.1.6). Genes: Bcer98_1120 (A7GMT8), Bcer98_1121 (A7GMT9)
  2 pyruvate + H(+) = (2S)-2-acetolactate + CO2 [RHEA:25249]
Step 4 of 4: branched-chain-amino-acid transaminase (EC 2.6.1.42). Genes: ilvE (Bcer98_1444, A7GNQ5)
  L-isoleucine + 2-oxoglutarate = (S)-3-methyl-2-oxopentanoate + L-glutamate [RHEA:24801]
  L-valine + 2-oxoglutarate = 3-methyl-2-oxobutanoate + L-glutamate [RHEA:24813]
  L-leucine + 2-oxoglutarate = 4-methyl-2-oxopentanoate + L-glutamate [RHEA:18321]
